Adenosylcobalamin biosynthesis in Flavobacterium alkalisoli

Class: Cofactor biosynthesis. Proteins placed by automatic annotation (unreviewed entries).

Sub-pathway: adenosylcobalamin from cob(II)yrinate a,c-diamide
Step 2 of 7: corrinoid adenosyltransferase (EC 2.5.1.17). Genes: FUA48_18100 (A0A5B9FYK0)
  2 cob(II)yrinate a,c diamide + reduced [electron-transfer flavoprotein] + 2 ATP = 2 adenosylcob(III)yrinate a,c-diamide + 2 triphosphate + oxidized [electron-transfer flavoprotein] + 3 H(+) [RHEA:11528]
  2 cob(II)alamin + reduced [electron-transfer flavoprotein] + 2 ATP = 2 adenosylcob(III)alamin + 2 triphosphate + oxidized [electron-transfer flavoprotein] + 3 H(+) [RHEA:28671]
